Organism: Chlorobium limicola, genome GCF_000020465.1 (Chlorobiota); 7 of 11 orthologous groups of one pathway present.

- ThiC, 4-amino-2-methyl-5-hydroxymethylpyrimidine (HMP) synthase ThiC (COG0422; EC 4.1.99.17): CLIM_RS08415 (WP_012466584.1, 560 aa)
- ThiD, Hydroxymethylpyrimidine/phosphomethylpyrimidine kinase (COG0351; EC 2.7.1.49;EC 2.7.4.7): CLIM_RS07030 (WP_012466344.1, 267 aa)
- ThiS, Sulfur carrier protein ThiS (COG2104): CLIM_RS03360 (WP_012465630.1, 70 aa)
- ThiE, Thiamine monophosphate synthase (COG0352; EC 2.5.1.3): CLIM_RS07020 (WP_012466342.1, 213 aa), CLIM_RS07025 (WP_012466343.1, 210 aa)
- ThiG, Thiazole synthase ThiGH, ThiG subunit (COG2022; EC 2.8.1.10): CLIM_RS03355 (WP_012465629.1, 259 aa)
- ThiH, 2-iminoacetate synthase ThiH (COG1060; EC 4.1.99.19): CLIM_RS03350 (WP_012465628.1, 355 aa)
- ThiL, Thiamine monophosphate kinase (COG0611; EC 2.7.4.16): CLIM_RS01355 (WP_012465234.1, 355 aa)
Not found in this genome: ThiI (COG0301), ThiM (COG2145), ThiN (COG1564), ThiR (COG1992)

Pathway or system: Thiamine biosynthesis.
